A KEGG organism pathway
Organism: Polynucleobacter corsicus (Prokaryotes > Bacteria > Betaproteobacteria > Polynucleobacter)
Derived from the reference map by orthology, which does not show that the pathway is active here.

Reaction sequence 1
Step 1: UDP => dUDP. dUDP + Thioredoxin disulfide + H2O <=> Thioredoxin + UDP (R02018, EC 1.17.4.1). Catalysed by ribonucleoside-diphosphate reductase alpha chain: C2747_01080; ribonucleoside-diphosphate reductase beta chain: C2747_01085.
Step 2: dUDP <=> dUTP. ATP + dUDP <=> ADP + dUTP (R02331, EC 2.7.4.6). Catalysed by nucleoside-diphosphate kinase: ndk (C2747_06155).
Step 3: dUTP => dUMP. dUTP + H2O <=> dUMP + Diphosphate (R02100, EC 3.6.1.23). Catalysed by dUTP diphosphatase: dut (C2747_08805).
Step 4: dUMP => dTMP. dUMP + 5,10-Methylenetetrahydrofolate <=> Dihydrofolate + dTMP (R02101, EC 2.1.1.45). Catalysed by thymidylate synthase: C2747_07835.
Step 5: dTMP => dTDP. ATP + dTMP <=> ADP + dTDP (R02094, EC 2.7.4.9). Catalysed by dTMP kinase: C2747_05525.
Step 6: dTDP <=> dTTP. ATP + dTDP <=> ADP + dTTP (R02093, EC 2.7.4.6). Catalysed by nucleoside-diphosphate kinase: ndk.

Reaction sequence 2
Step 1: UMP <=> UDP. ATP + UMP <=> ADP + UDP (R00158, EC 2.7.4.22). Catalysed by uridylate kinase: C2747_07150.
Step 2: UDP <=> UTP. ATP + UDP <=> ADP + UTP (R00156, EC 2.7.4.6). Catalysed by nucleoside-diphosphate kinase: ndk.
Step 3: UTP => CTP. ATP + UTP + Ammonia <=> ADP + Orthophosphate + CTP (R00571, EC 6.3.4.2). Catalysed by CTP synthase: C2747_05385. Alternatively: ATP + UTP + L-Glutamine + H2O <=> ADP + Orthophosphate + CTP + L-Glutamate (R00573, EC 6.3.4.2). Catalysed by CTP synthase: C2747_05385.
Step 4: CTP <=> CDP. ATP + CDP <=> ADP + CTP (R00570, EC 2.7.4.6). Catalysed by nucleoside-diphosphate kinase: ndk.

Reaction sequence 3
Step 1: ADP => dADP. dADP + Thioredoxin disulfide + H2O <=> Thioredoxin + ADP (R02017, EC 1.17.4.1). Catalysed by ribonucleoside-diphosphate reductase alpha chain: C2747_01080; ribonucleoside-diphosphate reductase beta chain: C2747_01085.
Step 2: dADP => dATP. ATP + dADP <=> ADP + dATP (R01137, EC 2.7.4.6). Catalysed by nucleoside-diphosphate kinase: ndk.
Step 3: New starting compound: GDP => dGDP. dGDP + Thioredoxin disulfide + H2O <=> GDP + Thioredoxin (R02019, EC 1.17.4.1). Catalysed by ribonucleoside-diphosphate reductase alpha chain: C2747_01080; ribonucleoside-diphosphate reductase beta chain: C2747_01085.
Step 4: dGDP => dGTP. ATP + dGDP <=> ADP + dGTP (R01857, EC 2.7.4.6). Catalysed by nucleoside-diphosphate kinase: ndk.
Step 5: New starting compound: CDP => dCDP. dCDP + Thioredoxin disulfide + H2O <=> Thioredoxin + CDP (R02024, EC 1.17.4.1). Catalysed by ribonucleoside-diphosphate reductase alpha chain: C2747_01080; ribonucleoside-diphosphate reductase beta chain: C2747_01085.
Step 6: dCDP <=> dCTP. ATP + dCDP <=> ADP + dCTP (R02326, EC 2.7.4.6). Catalysed by nucleoside-diphosphate kinase: ndk.
Step 7: New starting compound: UDP => dUDP. Reaction R02018 (C2747_01080, C2747_01085), as in step 1 of reaction sequence 1.
Step 8: dUDP <=> dUTP. Reaction R02331 (ndk), as in step 2 of reaction sequence 1.

Reaction sequence 4
Step 1: L-Glutamine => Carbamoyl phosphate. 2 ATP + L-Glutamine + HCO3- + H2O <=> 2 ADP + Orthophosphate + L-Glutamate + Carbamoyl phosphate (R00575, EC 6.3.5.5). Catalysed by carbamoyl-phosphate synthase large subunit: carB (C2747_04330); carbamoyl-phosphate synthase small subunit: carA (C2747_04325).
Step 2: Carbamoyl phosphate => N-Carbamoyl-L-aspartate. Carbamoyl phosphate + L-Aspartate <=> Orthophosphate + N-Carbamoyl-L-aspartate (R01397, EC 2.1.3.2). Catalysed by aspartate carbamoyltransferase catalytic subunit: C2747_01290.
Step 3: N-Carbamoyl-L-aspartate <=> (S)-Dihydroorotate. (S)-Dihydroorotate + H2O <=> N-Carbamoyl-L-aspartate (R01993, EC 3.5.2.3). Catalysed by dihydroorotase: pyrC (C2747_09445).
Step 4: (S)-Dihydroorotate <=> Orotate. (S)-Dihydroorotate + Quinone <=> Orotate + Hydroquinone (R01868, EC 1.3.5.2). Catalysed by dihydroorotate dehydrogenase: C2747_05910.
Step 5: Orotate + 5-Phospho-alpha-D-ribose 1-diphosphate <=> Orotidine 5'-phosphate. Orotidine 5'-phosphate + Diphosphate <=> Orotate + 5-Phospho-alpha-D-ribose 1-diphosphate (R01870, EC 2.4.2.10). Catalysed by orotate phosphoribosyltransferase: pyrE (C2747_10050).
Step 6: Orotidine 5'-phosphate => UMP. Orotidine 5'-phosphate <=> UMP + CO2 (R00965, EC 4.1.1.23). Catalysed by orotidine-5'-phosphate decarboxylase: pyrF (C2747_01155).

Further reactions
* 3-Oxopropanoate => 3-Hydroxypropanoate. 3-Hydroxypropanoate + NADP+ <=> 3-Oxopropanoate + NADPH + H+ (R09289, EC 1.1.1.-). Catalysed by 3-hydroxy acid dehydrogenase / malonic semialdehyde reductase: C2747_02020.
* Uracil => UMP. UMP + Diphosphate <=> Uracil + 5-Phospho-alpha-D-ribose 1-diphosphate (R00966, EC 2.4.2.9). Catalysed by pyrimidine operon attenuation protein / uracil phosphoribosyltransferase: pyrR (C2747_01285).
* UMP => Uridine. UMP + H2O <=> Uridine + Orthophosphate (R00963, EC 3.1.3.5). Catalysed by 5'-nucleotidase: C2747_09510; 5'/3'-nucleotidase: surE (C2747_06185).
* Uridine <=> Uracil. Uridine + Orthophosphate <=> Uracil + alpha-D-Ribose 1-phosphate (R01876, EC 2.4.2.2). Catalysed by purine/pyrimidine-nucleoside phosphorylase: C2747_08835.
* dUMP => dUDP. ATP + dUMP <=> ADP + dUDP (R02098, EC 2.7.4.9). Catalysed by dTMP kinase: C2747_05525.
* dUMP => Deoxyuridine. dUMP + H2O <=> Deoxyuridine + Orthophosphate (R02102, EC 3.1.3.5). Catalysed by 5'-nucleotidase: C2747_09510; 5'/3'-nucleotidase: surE.
* dTMP => Thymidine. dTMP + H2O <=> Thymidine + Orthophosphate (R01569, EC 3.1.3.5). Catalysed by 5'-nucleotidase: C2747_09510; 5'/3'-nucleotidase: surE.
* Thymidine <=> Thymine + 2-Deoxy-D-ribose 1-phosphate. Thymidine + Orthophosphate <=> Thymine + 2-Deoxy-D-ribose 1-phosphate (R01570, EC 2.4.2.2). Catalysed by purine/pyrimidine-nucleoside phosphorylase: C2747_08835.
* dTTP => dTMP. dTTP + H2O <=> dTMP + Diphosphate (R11323, EC 3.6.1.-). Catalysed by nucleoside triphosphate pyrophosphatase: maf (C2747_02320).
* UTP => UMP. UTP + H2O <=> UMP + Diphosphate (R00662, EC 3.6.1.-). Catalysed by nucleoside triphosphate pyrophosphatase: maf.
* CTP => CMP. CTP + H2O <=> CMP + Diphosphate (R00515, EC 3.6.1.-). Catalysed by nucleoside triphosphate pyrophosphatase: maf.
* Cytosine <=> Cytidine. Cytidine + Orthophosphate <=> Cytosine + alpha-D-Ribose 1-phosphate (R02296, EC 2.4.2.2). Catalysed by purine/pyrimidine-nucleoside phosphorylase: C2747_08835.
* CMP => Cytidine. CMP + H2O <=> Cytidine + Orthophosphate (R00511, EC 3.1.3.5). Catalysed by 5'-nucleotidase: C2747_09510; 5'/3'-nucleotidase: surE.
* CMP <=> CDP. ATP + CMP <=> ADP + CDP (R00512, EC 2.7.4.25). Catalysed by CMP/dCMP kinase: C2747_07990.
* dCMP => Deoxycytidine. dCMP + H2O <=> Deoxycytidine + Orthophosphate (R01664, EC 3.1.3.5). Catalysed by 5'-nucleotidase: C2747_09510; 5'/3'-nucleotidase: surE.
* dCMP <=> dCDP. ATP + dCMP <=> ADP + dCDP (R01665, EC 2.7.4.25). Catalysed by CMP/dCMP kinase: C2747_07990.
* 2'-Deoxy-5-hydroxymethylcytidine-5'-diphosphate => 2'-Deoxy-5-hydroxymethylcytidine-5'-triphosphate. 2'-Deoxy-5-hydroxymethylcytidine-5'-diphosphate + ATP <=> 2'-Deoxy-5-hydroxymethylcytidine-5'-triphosphate + ADP (R00139, EC 2.7.4.6). Catalysed by nucleoside-diphosphate kinase: ndk.
* dCTP => dUTP. dCTP + H2O <=> dUTP + Ammonia (R02325, EC 3.5.4.13). Catalysed by dCTP deaminase: C2747_02490.
* 3'-UMP => Uridine. 3'-UMP + H2O <=> Uridine + Orthophosphate (R01877, EC 3.1.3.6). Catalysed by 5'/3'-nucleotidase: surE.
* 3'-CMP => Cytidine. 3'-CMP + H2O <=> Cytidine + Orthophosphate (R02370, EC 3.1.3.6). Catalysed by 5'/3'-nucleotidase: surE.

Compounds on the reference map, across all species
UDP; DNA; RNA; CMP; CTP; L-Glutamine; UTP; Urea; beta-Alanine; UMP; Uracil; CDP; 5-Phospho-alpha-D-ribose 1-diphosphate; Carbamoyl phosphate; Thymine; Thymidine; 3-Oxopropanoate; dCMP; Orotate; Uridine; (S)-Dihydroorotate; dTDP; dTMP; dUMP; Cytosine; Malonate; 5,6-Dihydrouracil; N-Carbamoyl-L-aspartate; dCTP; dTTP; dUTP; Cytidine; Deoxyuridine; 2-Deoxy-D-ribose 1-phosphate; dCDP; Barbiturate; Deoxycytidine; 3',5'-Cyclic CMP; 3-Hydroxypropanoate; Orotidine 5'-phosphate; Pseudouridine 5'-phosphate; (R)-3-Amino-2-methylpropanoate; dUDP; 3'-UMP; Carbamate; Pseudouridine; Methylmalonate; 2',3'-Cyclic CMP; 2',3'-Cyclic UMP; 5-Methylcytosine; 3-Ureidopropionate; 5-Hydroxymethyldeoxycytidylate; 5-Methylbarbiturate; 3'-CMP; P1,P4-Bis(5'-uridyl) tetraphosphate; 2'-Deoxy-5-hydroxymethylcytidine-5'-diphosphate; 2'-Deoxy-5-hydroxymethylcytidine-5'-triphosphate; 3-Oxo-3-ureidopropanoate; (Z)-3-Ureidoacrylate peracid; (Z)-3-Peroxyaminoacrylate; Aminoacrylate; Ureidoacrylate; 3-Oxo-3-ureidoisobutyrate; (R)-5,6-Dihydrothymine; (R)-3-Ureidoisobutyrate; 3',5'-Cyclic UMP

The pathway described above: Pyrimidine metabolism - Polynucleobacter corsicus
KEGG pathway pcos00240
Class: Metabolism > Nucleotide metabolism

Modules complete in this genome
* Pyrimidine ribonucleotide biosynthesis, UMP => UDP/UTP,CDP/CTP (M00052)
* Deoxyribonucleotide biosynthesis, ADP/GDP/CDP/UDP => dATP/dGTP/dCTP/dUTP (M00053)
* Pyrimidine deoxyribonucleotide biosynthesis, UDP => dTTP (M00938)

Related pathways
* Pentose phosphate pathway; Arginine biosynthesis; Alanine, aspartate and glutamate metabolism; Valine, leucine and isoleucine degradation; beta-Alanine metabolism
